One subsystem of EMBL GEMs Lactobacillus fabifermentans DSM 21115, a genome-scale metabolic model of Lactobacillus fabifermentans DSM 21115: 3 reactions and 1 gene.
The model file names no subsystems; reactions are grouped by the subsystem or pathway that their identifiers have in BiGG, VMH, KEGG or MetaCyc, so a group may be only a fragment of its pathway.

1. Nicotinamide ribonucleotide phosphohydrolase, EC 3.1.3.5
   H2O + NMN => Phosphate + N Ribosylnicotinamide C11H15N2O5  (cytosol)
   Genes: WP_024624325.1

2. Nucleotide phosphatase, EC 2.4.2.1
   H+ + Nicotinate + Alpha-D-Ribose 1-phosphate => Phosphate + Nicotinate D-ribonucleoside  (cytosol)

3. Nicotinate D-ribonucleotide synthase (ATP), EC 2.7.1.173
   ATP + Nicotinate D-ribonucleoside => ADP + H+ + Nicotinate D-ribonucleotide  (cytosol)
   Genes: WP_024624325.1

Subsystem: NAD Metabolism